Organism: Erigeron canadensis
Source: MapMan bin assignment (PLAZA 5.0)

Genes assigned to this bin (2):
- ECA232G4422
- ECA247G0592

MapMan bin: Solute transport > carrier-mediated transport > MFS superfamily > iron-regulated metal cation transporter (FPN)
Identifier: 24.2.2.13
Parent bin: Solute transport > carrier-mediated transport > MFS superfamily
